Transport, extracellular in Listeria aquatica FSL S10 1188
Subsystem of EMBL GEMs Listeria aquatica FSL S10 1188, a genome-scale metabolic model of Listeria aquatica FSL S10 1188. It holds 37 reactions and 23 genes.
The model file names no subsystems; reactions are grouped by the subsystem or pathway that their identifiers have in BiGG, VMH, KEGG or MetaCyc, so a group may be only a fragment of its pathway.

- Acetaldehyde [extracellular space] <=> Acetaldehyde [cytosol]. Acetaldehyde reversible transport, spontaneous (no gene).
- N-Acetylneuraminate [extracellular space] + H+ [extracellular space] => N-Acetylneuraminate [cytosol] + H+ [cytosol]. N-acetylneuraminate proton symport, encoded by WP_052008453.1.
- L-Arginine [extracellular space] + H+ [extracellular space] => L-Arginine [cytosol] + H+ [cytosol]. L arganine reversible transport via proton symport, encoded by WP_052008430.1.
- L-Aspartate [extracellular space] + 3 H+ [extracellular space] => L-Aspartate [cytosol] + 3 H+ [cytosol]. L-asparate transport via proton symport (3 H), no gene assigned.
- Benzoate [extracellular space] <=> Benzoate [cytosol]. Benzoate transport (diffusion), spontaneous (no gene).
- 1,5-Diaminopentane [cytosol] + H+ [extracellular space] + L-Lysine [extracellular space] => H+ [cytosol] + L-Lysine [cytosol] + 1,5-Diaminopentane [extracellular space]. Lysine/Cadaverine antiporter, no gene assigned.
- CO2 [extracellular space] <=> CO2 [cytosol]. CO2 transporter via diffusion, spontaneous (no gene).
- Deoxycytidine [extracellular space] + H+ [extracellular space] => Deoxycytidine [cytosol] + H+ [cytosol]. Deoxycytidine transport in via proton symport, no gene assigned.
- H+ [extracellular space] + D-Lactate [extracellular space] <=> H+ [cytosol] + D-Lactate [cytosol]. D lactate transport via proton symport, no gene assigned.
- ATP [cytosol] + H2O [cytosol] + Deoxyribose [extracellular space] => ADP [cytosol] + H+ [cytosol] + Phosphate [cytosol] + Deoxyribose [cytosol]. Deoxyribose transport via ABC system, no gene assigned.
- Fumarate [extracellular space] + 3 H+ [extracellular space] => Fumarate [cytosol] + 3 H+ [cytosol]. Fumarate transport via proton symport (3 H), encoded by WP_036071470.1.
- D-Glyceraldehyde [extracellular space] <=> D-Glyceraldehyde [cytosol]. Glyceraldehyde facilitated diffusion, encoded by WP_036073602.1.
- Glycolate [extracellular space] + H+ [extracellular space] <=> Glycolate [cytosol] + H+ [cytosol]. Glycolate transport via proton symport, reversible, no gene assigned.
- Glycerol [cytosol] <=> Glycerol [extracellular space]. Glycerol transport via channel, encoded by WP_036071070.1 or WP_036073602.1.
- Glycine [extracellular space] + H+ [extracellular space] <=> Glycine [cytosol] + H+ [cytosol]. Glycine reversible transport via proton symport, encoded by WP_036073850.1.
- Guanine [extracellular space] + H+ [extracellular space] => Guanine [cytosol] + H+ [cytosol]. Guanine reversible transport via proton symport, encoded by WP_036071236.1.
- H2O [extracellular space] <=> H2O [cytosol]. H2O transport via diffusion, encoded by WP_036071806.1 (can also be spontaneous).
- Hydrogen sulfide [extracellular space] <=> Hydrogen sulfide [cytosol]. H2St, spontaneous (no gene).
- H+ [extracellular space] + Hypoxanthine [extracellular space] => H+ [cytosol] + Hypoxanthine [cytosol]. Hypoxanthine reversible transport via proton symport, encoded by WP_036071236.1.
- H+ [extracellular space] + Potassium [extracellular space] => H+ [cytosol] + Potassium [cytosol]. Potassium reversible transport  via proton symport, encoded by WP_036071659.1 or (WP_036071659.1 and WP_077913557.1).
- H+ [extracellular space] + Lactose [extracellular space] <=> H+ [cytosol] + Lactose [cytosol]. Lactose transport via proton symport, no gene assigned.
- H+ [extracellular space] + L-Lysine [extracellular space] => H+ [cytosol] + L-Lysine [cytosol]. L lysine reversible transport via proton symport, encoded by WP_036072430.1.
- Sodium [cytosol] + H+ [extracellular space] => H+ [cytosol] + Sodium [extracellular space]. Sodium proton antiporter  HNA is 11, encoded by WP_036072974.1 or WP_036072978.1 or WP_036072981.1 or WP_036072984.1 or WP_036072987.1 or WP_036072989.1 or WP_036073267.1.
- Ammonium [extracellular space] <=> Ammonium [cytosol]. Ammonia reversible transport, encoded by WP_036073415.1 (can also be spontaneous).
- H2O [cytosol] + NMN [extracellular space] => H+ [cytosol] + Nicotinamide [cytosol] + Alpha-D-Ribose 5-phosphate [cytosol]. NMN transport via NMN glycohydrolase (EC 3.2.2.14), no gene assigned.
- H+ [extracellular space] + NMN [extracellular space] => H+ [cytosol] + NMN [cytosol]. Nmntp, no gene assigned.
- Nitric oxide [extracellular space] <=> Nitric oxide [cytosol]. NO transport (diffusion), no gene assigned.
- O2 [extracellular space] <=> O2 [cytosol]. O2 transport  diffusion, spontaneous (no gene).
- H+ [extracellular space] + Phosphate [extracellular space] <=> H+ [cytosol] + Phosphate [cytosol]. Phosphate reversible transport via symport, encoded by WP_036071207.1.
- H+ [extracellular space] + L-Proline [extracellular space] <=> H+ [cytosol] + L-Proline [cytosol]. L proline reversible transport via proton symport, encoded by WP_036072101.1 or WP_052008453.1.
- Sodium [extracellular space] + L-Proline [extracellular space] => Sodium [cytosol] + L-Proline [cytosol]. Na+/Proline-L symporter, encoded by WP_036072101.1.
- 2 Sodium [extracellular space] + Sulfate [extracellular space] => 2 Sodium [cytosol] + Sulfate [cytosol]. SO4t4 2, no gene assigned.
- Spermidine [cytosol] + H+ [extracellular space] => H+ [cytosol] + Spermidine [extracellular space]. Spermidine transport out via proton antiport, encoded by WP_036072414.1.
- H+ [extracellular space] + Thiamin [extracellular space] => H+ [cytosol] + Thiamin [cytosol]. Thiamine transport in via proton symport, no gene assigned.
- Urea [extracellular space] <=> Urea [cytosol]. Urea transport via facilitate diffusion, encoded by WP_036073602.1.
- Ornithine [extracellular space] <=> Ornithine [cytosol]. Ornithine transport via diffusion, no gene assigned.
- Ornithine [cytosol] + Putrescine [extracellular space] <=> Putrescine [cytosol] + Ornithine [extracellular space]. Putrescine/ornithine antiporter, encoded by WP_036072402.1.

Genes: WP_052008453.1, WP_052008430.1, WP_036071470.1, WP_036073602.1, WP_036071070.1, WP_036073850.1, WP_036071236.1, WP_036071806.1, WP_036071659.1, WP_077913557.1, WP_036072430.1, WP_036072974.1, WP_036072978.1, WP_036072981.1, WP_036072984.1, WP_036072987.1, WP_036072989.1, WP_036073267.1, WP_036073415.1, WP_036071207.1, WP_036072101.1, WP_036072402.1, WP_036072414.1